Organism: Oropetium thomaeum
Source: MapMan bin assignment (PLAZA 5.0)

Genes assigned to this bin (1):
- Ot_Chr4_g08346

MapMan bin: RNA biosynthesis > DNA-dependent RNA polymerase (Pol) complexes > Pol II catalytic components > subunit 2
Identifier: 15.1.2.2
Parent bin: RNA biosynthesis > DNA-dependent RNA polymerase (Pol) complexes > Pol II catalytic components
